Pathway: Butanoate metabolism - Rhizobium binae
KEGG pathway rbq00650
Organism: Rhizobium binae (Prokaryotes > Bacteria > Alphaproteobacteria > Rhizobium)
Projected from a reference pathway through KEGG orthologs, so not all of it need apply to this organism.
Class: Metabolism > Carbohydrate metabolism

## GABA (gamma-Aminobutyrate) shunt (module M00027, partly present)
Step 1: L-Glutamate => 4-Aminobutanoate. Reaction R00261. No gene is listed for this step.
Step 2: 4-Aminobutanoate <=> Succinate semialdehyde. 4-Aminobutanoate + 2-Oxoglutarate <=> Succinate semialdehyde + L-Glutamate (R01648, EC 2.6.1.19). Catalysed by 4-aminobutyrate aminotransferase: J2J99_00485. Alternatively: 4-Aminobutanoate + Pyruvate <=> Succinate semialdehyde + L-Alanine (R10178, EC 2.6.1.96). Catalysed by 4-aminobutyrate---pyruvate transaminase: J2J99_25440, J2J99_25790.
Step 3: Succinate semialdehyde => Succinate. Succinate semialdehyde + NAD+ + H2O <=> Succinate + NADH + H+ (R00713, EC 1.2.1.16). Catalysed by succinate-semialdehyde dehydrogenase / glutarate-semialdehyde dehydrogenase: J2J99_00480, gabD (J2J99_22490), J2J99_23815, J2J99_25430, J2J99_30765, J2J99_30925. Alternatively: Succinate semialdehyde + NADP+ + H2O <=> Succinate + NADPH + H+ (R00714, EC 1.2.1.16, 1.2.1.79). Catalysed by succinate-semialdehyde dehydrogenase / glutarate-semialdehyde dehydrogenase: J2J99_00480, gabD, J2J99_23815, J2J99_25430, J2J99_30765, J2J99_30925.

## Further reactions
- Acetyl-CoA <=> Acetoacetyl-CoA. 2 Acetyl-CoA <=> CoA + Acetoacetyl-CoA (R00238, EC 2.3.1.9). Catalysed by acetyl-CoA C-acetyltransferase: J2J99_02925, J2J99_21415, J2J99_23140, J2J99_24670, J2J99_30780.
- Acetoacetate <=> (R)-3-Hydroxybutanoate. (R)-3-Hydroxybutanoate + NAD+ <=> Acetoacetate + NADH + H+ (R01361, EC 1.1.1.30). Catalysed by 3-hydroxybutyrate dehydrogenase: J2J99_03125, J2J99_16350.
- Acetoacetate <=> Acetoacetyl-CoA. Succinyl-CoA + Acetoacetate <=> Succinate + Acetoacetyl-CoA (R00410, EC 2.8.3.5). Catalysed by 3-oxoacid CoA-transferase subunit A: J2J99_30790, J2J99_31685; 3-oxoacid CoA-transferase subunit B: J2J99_30785, J2J99_31680.
- Acetoacetate => Acetoacetyl-CoA. ATP + Acetoacetate + CoA <=> AMP + Diphosphate + Acetoacetyl-CoA (R01357, EC 6.2.1.16). Catalysed by acetoacetyl-CoA synthetase: J2J99_03860.
- Succinate <=> Fumarate. Quinone + Succinate <=> Hydroquinone + Fumarate (R02164, EC 1.3.5.1). Catalysed by succinate dehydrogenase flavoprotein subunit: J2J99_20675; succinate dehydrogenase iron-sulfur subunit: J2J99_20670; succinate dehydrogenase cytochrome b subunit: sdhC (J2J99_20685); succinate dehydrogenase membrane anchor subunit: sdhD (J2J99_20680).
- (R)-Malate <=> Pyruvate. (R)-Malate + NAD+ <=> Pyruvate + CO2 + NADH + H+ (R00215, EC 1.1.1.83). Catalysed by tartrate dehydrogenase/decarboxylase / D-malate dehydrogenase: J2J99_23820, J2J99_30920.
- Pyruvate => (S)-2-Acetolactate. (S)-2-Acetolactate + CO2 <=> 2 Pyruvate (R00226, EC 2.2.1.6). Catalysed by acetolactate synthase I/II/III large subunit: J2J99_03800, J2J99_14680, J2J99_15160, J2J99_24150, J2J99_25170; acetolactate synthase I/III small subunit: ilvN (J2J99_14675).
- (R)-Acetoin <=> (R,R)-Butane-2,3-diol. (R,R)-Butane-2,3-diol + NAD+ <=> (R)-Acetoin + NADH + H+ (R02946, EC 1.1.1.4). Catalysed by meso-butanediol dehydrogenase / (S,S)-butanediol dehydrogenase / diacetyl reductase: J2J99_12500.
- Diacetyl => (R)-Acetoin. (R)-Acetoin + NAD+ <=> Diacetyl + NADH + H+ (R02855, EC 1.1.1.303). Catalysed by meso-butanediol dehydrogenase / (S,S)-butanediol dehydrogenase / diacetyl reductase: J2J99_12500.
- Diacetyl => (S)-Acetoin. Diacetyl + NADH + H+ <=> (S)-Acetoin + NAD+ (R09078, EC 1.1.1.304). Catalysed by meso-butanediol dehydrogenase / (S,S)-butanediol dehydrogenase / diacetyl reductase: J2J99_12500.
- (S)-Acetoin <=> (S,S)-Butane-2,3-diol. (S,S)-Butane-2,3-diol + NAD+ <=> (S)-Acetoin + NADH + H+ (R03707, EC 1.1.1.76). Catalysed by meso-butanediol dehydrogenase / (S,S)-butanediol dehydrogenase / diacetyl reductase: J2J99_12500.
- Butanoyl-CoA => Crotonoyl-CoA. Butanoyl-CoA + FAD <=> FADH2 + Crotonoyl-CoA (R01175, EC 1.3.8.1). Catalysed by butyryl-CoA dehydrogenase: J2J99_24675.
- Crotonoyl-CoA <=> (S)-3-Hydroxybutanoyl-CoA. (S)-3-Hydroxybutanoyl-CoA <=> Crotonoyl-CoA + H2O (R03026, EC 4.2.1.150, 4.2.1.17). Catalysed by enoyl-CoA hydratase: J2J99_01980; short-chain-enoyl-CoA hydratase: J2J99_08830; 3-hydroxyacyl-CoA dehydrogenase / enoyl-CoA hydratase / 3-hydroxybutyryl-CoA epimerase: J2J99_02935.
- (S)-3-Hydroxybutanoyl-CoA <=> Acetoacetyl-CoA. (S)-3-Hydroxybutanoyl-CoA + NAD+ <=> Acetoacetyl-CoA + NADH + H+ (R01975, EC 1.1.1.35). Catalysed by 3-hydroxyacyl-CoA dehydrogenase / enoyl-CoA hydratase / 3-hydroxybutyryl-CoA epimerase: J2J99_02935.
- (S)-3-Hydroxybutanoyl-CoA <=> Acetoacetyl-CoA. (S)-3-Hydroxybutanoyl-CoA + NADP+ <=> Acetoacetyl-CoA + NADPH + H+ (R01976, EC 1.1.1.157). Catalysed by 3-hydroxybutyryl-CoA dehydrogenase: J2J99_20110.
- (S)-3-Hydroxybutanoyl-CoA <=> (R)-3-Hydroxybutanoyl-CoA (R03276, EC 5.1.2.3). Catalysed by 3-hydroxyacyl-CoA dehydrogenase / enoyl-CoA hydratase / 3-hydroxybutyryl-CoA epimerase: J2J99_02935.
- (R)-3-Hydroxybutanoyl-CoA <=> Acetoacetyl-CoA. (R)-3-Hydroxybutanoyl-CoA + NADP+ <=> Acetoacetyl-CoA + NADPH + H+ (R01977, EC 1.1.1.36). Catalysed by acetoacetyl-CoA reductase: J2J99_21420.
- (R)-3-Hydroxybutanoyl-CoA <=> Poly-beta-hydroxybutyrate. n (R)-3-Hydroxybutanoyl-CoA <=> Poly-beta-hydroxybutyrate + n CoA (R04254, EC 2.3.1.304). Catalysed by poly[(R)-3-hydroxyalkanoate] polymerase subunit PhaC: phaC (J2J99_09720).
- Poly-beta-hydroxybutyrate <=> (R)-3-((R)-3-Hydroxybutanoyloxy)butanoate. Poly-beta-hydroxybutyrate + H2O <=> Poly[(R)-3-hydroxybutanoate]x + (R)-3-((R)-3-Hydroxybutanoyloxy)butanoate (R05118, EC 3.1.1.75). Catalysed by poly(3-hydroxybutyrate) depolymerase: J2J99_00090.
- Maleic acid <=> Fumarate (R01087, EC 5.2.1.1). Catalysed by maleate isomerase: eutA (J2J99_22075), J2J99_31590.
- Glutaconyl-1-CoA => Crotonoyl-CoA. Glutaconyl-1-CoA <=> Crotonoyl-CoA + CO2 (R03028, EC 1.3.8.6, 7.2.4.5). Catalysed by glutaconyl-CoA/methylmalonyl-CoA decarboxylase subunit gamma: J2J99_29525.
- meso-2,3-Butanediol <=> (R)-Acetoin. meso-2,3-Butanediol + NAD+ <=> (R)-Acetoin + NADH + H+ (R10505, EC 1.1.1.-). Catalysed by meso-butanediol dehydrogenase / (S,S)-butanediol dehydrogenase / diacetyl reductase: J2J99_12500.

## Compounds on the reference map, across all species
Pyruvate; Acetyl-CoA; L-Glutamate; 2-Oxoglutarate; Succinate; Succinyl-CoA; Fumarate; Methanol; Butanoyl-CoA; Acetoacetate; Acetone; Succinate semialdehyde; Butanoic acid; Acetoacetyl-CoA; 4-Aminobutanoate; (S)-3-Hydroxy-3-methylglutaryl-CoA; (R)-Malate; Diacetyl; (R)-Acetoin; Crotonoyl-CoA; 4-Hydroxybutanoic acid; (R)-3-Hydroxybutanoate; (S)-3-Hydroxybutanoyl-CoA; Maleic acid; Butanal; (S)-Acetoin; Propan-2-ol; Vinylacetyl-CoA; Glutaconyl-1-CoA; Butanoylphosphate; 2-Hydroxyglutarate; (R,R)-Butane-2,3-diol; (S,S)-Butane-2,3-diol; 2-Hydroxyglutaryl-CoA; (R)-3-Hydroxybutanoyl-CoA; (R)-3-((R)-3-Hydroxybutanoyloxy)butanoate; (S)-2-Acetolactate; 1-Butanol; Poly-beta-hydroxybutyrate; 3-Butynoate; 3-Butyn-1-al; 3-Butyn-1-ol; 4-Hydroxybutyryl-CoA; Methyl acetate; meso-2,3-Butanediol; Propane; Butane

## Related pathways
- Glycolysis / Gluconeogenesis; Citrate cycle (TCA cycle); Alanine, aspartate and glutamate metabolism; Arginine and proline metabolism; Pyruvate metabolism; Vitamin B6 metabolism
